# Selenocompound metabolism - Cololabis saira (Pacific saury)
KEGG pathway csai00450
Organism: Cololabis saira (Pacific saury) (Eukaryotes > Animals > Fishes > other Teleostei)
Derived from the reference map by orthology, which does not show that the pathway is active here.
Class: Metabolism > Metabolism of other amino acids

Reactions
L-Selenocysteine => L-Alanine + Hydrogen selenide. L-Selenocysteine + Reduced acceptor <=> Hydrogen selenide + L-Alanine + Acceptor (R03599, EC 4.4.1.16). Catalysed by selenocysteine lyase: scly (133457694).
Hydrogen selenide => Selenophosphoric acid. ATP + Hydrogen selenide + H2O <=> AMP + Selenophosphoric acid + Orthophosphate (R03595, EC 2.7.9.3). Catalysed by selenide, water dikinase: sephs1 (133444327), sephs3 (133456874).
O-Phosphoseryl-tRNA(Sec) + Selenophosphoric acid => L-Selenocysteinyl-tRNA(Sec). O-Phosphoseryl-tRNA(Sec) + Selenophosphoric acid + H2O <=> L-Selenocysteinyl-tRNA(Sec) + 2 Orthophosphate (R08224, EC 2.9.1.2). Catalysed by O-phospho-L-seryl-tRNASec:L-selenocysteinyl-tRNA synthase: sepsecs (133420047).
Selenate => Adenylyl selenate. ATP + Selenate <=> Diphosphate + Adenylyl selenate (R04929, EC 2.7.7.4). Catalysed by 3'-phosphoadenosine 5'-phosphosulfate synthase: papss1 (133439741), 133464045.
Se-Methyl-L-selenocysteine => Methaneselenol. Se-Methyl-L-selenocysteine + H2O <=> Pyruvate + Ammonia + Methaneselenol (R09366, EC 4.4.1.1, 4.4.1.13). Catalysed by kynurenine---oxoglutarate transaminase / cysteine-S-conjugate beta-lyase / glutamine---phenylpyruvate transaminase: kyat1 (133454987), 133458048; cystathionine gamma-lyase: 133458491.
Se-Methyl-L-selenocysteine => Methylselenopyruvate. Se-Methyl-L-selenocysteine + 4-Methylthio-2-oxobutanoic acid <=> Methylselenopyruvate + L-Methionine (R09373, EC 2.6.1.-). Catalysed by kynurenine---oxoglutarate transaminase / cysteine-S-conjugate beta-lyase / glutamine---phenylpyruvate transaminase: kyat1, 133458048.
L-Selenocystathionine => Selenohomocysteine. L-Selenocystathionine + H2O <=> Selenohomocysteine + Ammonia + Pyruvate (R04941, EC 4.4.1.13). Catalysed by kynurenine---oxoglutarate transaminase / cysteine-S-conjugate beta-lyase / glutamine---phenylpyruvate transaminase: kyat1, 133458048.
Selenohomocysteine => L-Selenomethionine. Selenohomocysteine + 5-Methyltetrahydropteroyltri-L-glutamate <=> L-Selenomethionine + Tetrahydropteroyltri-L-glutamate (R09365, EC 2.1.1.13). Catalysed by 5-methyltetrahydrofolate--homocysteine methyltransferase: mtr (133419297).
L-Selenomethionine => Methaneselenol. L-Selenomethionine + H2O <=> Methaneselenol + Ammonia + 2-Oxobutanoate (R04770, EC 4.4.1.1). Catalysed by cystathionine gamma-lyase: 133458491.
L-Selenomethionine => Selenomethionyl-tRNA(Met). ATP + L-Selenomethionine + tRNA(Met) <=> AMP + Diphosphate + Selenomethionyl-tRNA(Met) (R04773, EC 6.1.1.10). Catalysed by methionyl-tRNA synthetase: mars2 (133447385), mars1 (133448315).
Selenite => Hydrogen selenide. Hydrogen selenide + 3 NADP+ + 3 H2O <=> Selenite + 3 NADPH + 5 H+ (R03596, EC 1.8.1.9). Catalysed by thioredoxin reductase (NADPH): txnrd3 (133449056), txnrd2.2 (133451366).
L-Seryl-tRNA(Sec) => O-Phosphoseryl-tRNA(Sec). L-Seryl-tRNA(Sec) + ATP <=> O-Phosphoseryl-tRNA(Sec) + ADP (R08223, EC 2.7.1.164). Catalysed by O-phosphoseryl-tRNA(Sec) kinase: pstk (133419898).
Methylselenic acid => Methaneselenol. 2 NADPH + 2 H+ + Methylselenic acid <=> 2 NADP+ + 2 H2O + Methaneselenol (R09372, EC 1.8.1.9). Catalysed by thioredoxin reductase (NADPH): txnrd3, txnrd2.2.
